Organism: Miscanthus sinensis
Source: MapMan bin assignment (PLAZA 5.0)

Genes assigned to this bin (1):
- Misin15G188100

MapMan bin: Coenzyme metabolism > prenylquinone biosynthesis > plastoquinone biosynthesis > MSBQ-methyltransferase (APG1)
Identifier: 7.8.4.2
Parent bin: Coenzyme metabolism > prenylquinone biosynthesis > plastoquinone biosynthesis
